Organism: Secale cereale
Source: MapMan bin assignment (PLAZA 5.0)

Genes assigned to this bin (22):
GWHGASIY042797, GWHGASIY005142, GWHGASIY002873, GWHGASIY015360, GWHGASIY005141, GWHGASIY003253, GWHGASIY003495, GWHGASIY035054, GWHGASIY003496, GWHGASIY043103, GWHGASIY005252, GWHGASIY039429, GWHGASIY007834, GWHGASIY015364, GWHGASIY015577, GWHGASIY018674, GWHGASIY016955, GWHGASIY024335, GWHGASIY018675, GWHGASIY005256, GWHGASIY035802, GWHGASIY032307

MapMan bin: Lipid metabolism > lipid degradation > phospholipase activities > phospholipase A1 activities > phospholipase A1 (PC-PLA1)
Identifier: 5.7.2.1.1
Parent bin: Lipid metabolism > lipid degradation > phospholipase activities > phospholipase A1 activities
